2-dehydro-3-deoxy-D-gluconate degradation in Kosakonia cowanii JCM 10956 = DSM 18146

Class: Carbohydrate acid metabolism. Proteins placed by automatic annotation (unreviewed entries).

Sub-pathway: D-glyceraldehyde 3-phosphate and pyruvate from 2-dehydro-3-deoxy-D-gluconate
Step 2 of 2: 2-dehydro-3-deoxy-phosphogluconate aldolase (EC 4.1.2.14); 2-dehydro-3-deoxy-phosphogluconate/2-dehydro-3-deoxy-6-phosphogalactonate aldolase (EC 4.1.2.55); (4S)-4-hydroxy-2-oxoglutarate aldolase (EC 4.1.3.42). Genes: BWI95_19055 (A0A807LLB0)
  2-dehydro-3-deoxy-6-phospho-D-gluconate = D-glyceraldehyde 3-phosphate + pyruvate [RHEA:17089]
  (4S)-4-hydroxy-2-oxoglutarate = glyoxylate + pyruvate [RHEA:35639]
